A KEGG organism pathway
Organism: Xanthomonas phaseoli (Prokaryotes > Bacteria > other Gammaproteobacteria > Xanthomonas)
Derived from the reference map by orthology, which does not show that the pathway is active here.

Interactions and regulation (reference wiring, genes placed by orthology)
Orthophosphate is linked to phoR (relation type not given).
phoR activates phoB by phosphorylation.
phoB induces expression of XppCFBP6546P_22085.
Magnesium cation is linked to XppCFBP6546P_14385 (relation type not given).
XppCFBP6546P_14385 activates XppCFBP6546P_14380 by phosphorylation.
XppCFBP6546P_14380 induces expression of XppCFBP6546P_11870.
Polymyxin B is linked to XppCFBP6546P_14385 (relation type not given).
D-Glucose is linked to XppCFBP6546P_08600 (relation type not given).
baeS activates XppCFBP6546P_10245 by phosphorylation.
XppCFBP6546P_10245 represses expression of XppCFBP6546P_15175, XppCFBP6546P_15170, XppCFBP6546P_15165, XppCFBP6546P_10235, XppCFBP6546P_10230 and XppCFBP6546P_10225.
L-Noradrenaline/L-Adrenaline activates XppCFBP6546P_17425.
XppCFBP6546P_17425 activates XppCFBP6546P_17420 by phosphorylation.
XppCFBP6546P_17420 induces expression of motA/XppCFBP6546P_20375.
Potassium cation activates XppCFBP6546P_07640.
XppCFBP6546P_07640 activates XppCFBP6546P_07635 by phosphorylation.
XppCFBP6546P_07635 induces expression of kdpA, kdpB and kdpC.
XppCFBP6546P_14555 activates XppCFBP6546P_14560 by phosphorylation.
XppCFBP6546P_16775 activates XppCFBP6546P_16770 by phosphorylation.
XppCFBP6546P_04255 activates XppCFBP6546P_10905/XppCFBP6546P_14750.
XppCFBP6546P_10905/XppCFBP6546P_14750 activates XppCFBP6546P_10895.
XppCFBP6546P_10895 activates ntrC by phosphorylation.
ntrC induces expression of XppCFBP6546P_00715/XppCFBP6546P_00725/glnA.
Nitrogen is linked to XppCFBP6546P_10895 (relation type not given).
XppCFBP6546P_17915 activates the complex of XppCFBP6546P_17910 + XppCFBP6546P_21045 by phosphorylation.
The complex of XppCFBP6546P_17910 + XppCFBP6546P_21045 induces expression of XppCFBP6546P_15360/XppCFBP6546P_17885/XppCFBP6546P_17890.
L-Noradrenaline/L-Adrenaline is linked to XppCFBP6546P_17425 (relation type not given).
The complex of XppCFBP6546P_03095 + XppCFBP6546P_03090 + XppCFBP6546P_03100 activates pilG and XppCFBP6546P_03105/pilH by phosphorylation.
The complex of XppCFBP6546P_20345/XppCFBP6546P_21550 + XppCFBP6546P_00885 group (XppCFBP6546P_00885, XppCFBP6546P_01695, XppCFBP6546P_02895, XppCFBP6546P_03270, XppCFBP6546P_16945, XppCFBP6546P_17975, XppCFBP6546P_18600, XppCFBP6546P_19020, XppCFBP6546P_20235, XppCFBP6546P_20255, XppCFBP6546P_20260, XppCFBP6546P_20265, XppCFBP6546P_20270, XppCFBP6546P_20275, XppCFBP6546P_20290, XppCFBP6546P_20295, XppCFBP6546P_20300, XppCFBP6546P_20305, XppCFBP6546P_20320, XppCFBP6546P_20325, XppCFBP6546P_20335, XppCFBP6546P_20340, XppCFBP6546P_21545) + XppCFBP6546P_00890 group (XppCFBP6546P_00890, XppCFBP6546P_20245, XppCFBP6546P_20360, XppCFBP6546P_21540) activates XppCFBP6546P_20350, XppCFBP6546P_05080 group (XppCFBP6546P_05080, XppCFBP6546P_20220, XppCFBP6546P_21525, XppCFBP6546P_15670) and XppCFBP6546P_02940 by phosphorylation.
XppCFBP6546P_05080 group inhibits XppCFBP6546P_00885 group by demethylation.
XppCFBP6546P_05075 group (XppCFBP6546P_05075, XppCFBP6546P_20230, XppCFBP6546P_21530, XppCFBP6546P_15670) activates XppCFBP6546P_00885 group by methylation.
XppCFBP6546P_03090 activates XppCFBP6546P_03085 by phosphorylation.
XppCFBP6546P_03085 inhibits XppCFBP6546P_03095 by demethylation.
XppCFBP6546P_08540 activates XppCFBP6546P_08535 by phosphorylation.
XppCFBP6546P_18350 induces expression of XppCFBP6546P_18350.
cis-11-Methyl-2-dodecenoic acid/12-Methyltetradecanoic acid is linked to XppCFBP6546P_20165 (relation type not given).
XppCFBP6546P_20165 activates XppCFBP6546P_20155 by phosphorylation.
XppCFBP6546P_20165 dissociates from XppCFBP6546P_20170.
XppCFBP6546P_20155 acts indirectly on XppCFBP6546P_21045.
XppCFBP6546P_19305 activates XppCFBP6546P_19300 by phosphorylation.
XppCFBP6546P_19300 induces expression of XppCFBP6546P_18700, petA, XppCFBP6546P_00840, XppCFBP6546P_00845, XppCFBP6546P_01340/XppCFBP6546P_15640, cydB and cydX.

Genes
phoR (XppCFBP6546_06260): phosphate regulon sensor histidine kinase PhoR [K07636; EC 2.7.13.3]
phoB (XppCFBP6546_06255): phosphate regulon transcriptional regulator PhoB [K07657]
XppCFBP6546P_22085 (XppCFBP6546_22085): alkaline phosphatase [K01077; EC 3.1.3.1]
XppCFBP6546P_13550 (XppCFBP6546_13550): alkaline phosphatase D family protein [K01113; EC 3.1.3.1]
XppCFBP6546P_13555 (XppCFBP6546_13555): alkaline phosphatase D family protein [K01113; EC 3.1.3.1]
pstS (XppCFBP6546_03520): phosphate ABC transporter substrate-binding protein PstS [K02040]
pstS (XppCFBP6546_03525): phosphate ABC transporter substrate-binding protein PstS [K02040]
XppCFBP6546P_14385 (XppCFBP6546_14385): two-component sensor histidine kinase [K07637; EC 2.7.13.3]
XppCFBP6546P_14380 (XppCFBP6546_14380): response regulator transcription factor [K07660]
XppCFBP6546P_11870 (XppCFBP6546_11870): phosphatase PAP2 family protein [K09474; EC 3.1.3.2]
XppCFBP6546P_04830 (XppCFBP6546_04830): DegQ family serine endoprotease [K04771; EC 3.4.21.107]
creB (XppCFBP6546_21575): two-component system response regulator CreB [K07663]
baeS (XppCFBP6546_10240): sensor histidine kinase efflux regulator BaeS [K07642; EC 2.7.13.3]
XppCFBP6546P_10245 (XppCFBP6546_10245): response regulator [K07664]
XppCFBP6546P_15175 (XppCFBP6546_15175): efflux RND transporter periplasmic adaptor subunit [K07799]
XppCFBP6546P_15170 (XppCFBP6546_15170): efflux RND transporter permease subunit [K07788]
XppCFBP6546P_15165 (XppCFBP6546_15165): efflux RND transporter permease subunit [K07789]
XppCFBP6546P_10235 (XppCFBP6546_10235): efflux RND transporter periplasmic adaptor subunit [K18321]
XppCFBP6546P_10230 (XppCFBP6546_10230): multidrug efflux RND transporter permease subunit [K18322]
XppCFBP6546P_10225 (XppCFBP6546_10225): efflux transporter outer membrane subunit [K18323]
XppCFBP6546P_17425 (XppCFBP6546_17425): two-component sensor histidine kinase [K07645; EC 2.7.13.3]
XppCFBP6546P_17420 (XppCFBP6546_17420): response regulator transcription factor [K07666]
motA (XppCFBP6546_15845): flagellar motor stator protein MotA [K02556]
XppCFBP6546P_20375 (XppCFBP6546_20375): flagellar motor protein [K02556]
XppCFBP6546P_07640 (XppCFBP6546_07640): sensor histidine kinase KdpD [K07646; EC 2.7.13.3]
XppCFBP6546P_07635 (XppCFBP6546_07635): response regulator transcription factor [K07667]
kdpA (XppCFBP6546_07655): potassium-transporting ATPase subunit KdpA [K01546]
kdpB (XppCFBP6546_07650): potassium-transporting ATPase subunit KdpB [K01547; EC 7.2.2.6]
kdpC (XppCFBP6546_07645): potassium-transporting ATPase subunit KdpC [K01548]
XppCFBP6546P_16775 (XppCFBP6546_16775): sensor histidine kinase N-terminal domain-containing protein [K07649; EC 2.7.13.3]
XppCFBP6546P_16770 (XppCFBP6546_16770): response regulator [K07774]
XppCFBP6546P_14995 (XppCFBP6546_14995): COX15/CtaA family protein [K02259; EC 1.17.99.9]
dnaA (XppCFBP6546_11830): chromosomal replication initiator protein DnaA [K02313]
mprF (XppCFBP6546_04565): bifunctional lysylphosphatidylglycerol flippase/synthetase MprF [K14205; EC 2.3.2.3]
XppCFBP6546P_15110 (XppCFBP6546_15110): M15 family metallopeptidase [K08641; EC 3.4.13.22]
XppCFBP6546P_05320 (XppCFBP6546_05320): D-alanyl-D-alanine carboxypeptidase family protein [K07260; EC 3.4.17.14]
XppCFBP6546P_08540 (XppCFBP6546_08540): sensor histidine kinase [K08082; EC 2.7.13.3]
XppCFBP6546P_08535 (XppCFBP6546_08535): response regulator transcription factor [K08083]
XppCFBP6546P_14210 (XppCFBP6546_14210): ATP-binding cassette domain-containing protein [K09697; EC 7.2.2.4]
XppCFBP6546P_14215 (XppCFBP6546_14215): ABC transporter permease [K09696]
XppCFBP6546P_08600 (XppCFBP6546_08600): response regulator [K07677; EC 2.7.13.3]
XppCFBP6546P_08595 (XppCFBP6546_08595): response regulator transcription factor [K07687]
XppCFBP6546P_02095 (XppCFBP6546_02095): response regulator [K07689]
csrA (XppCFBP6546_19005): carbon storage regulator CsrA [K03563]
XppCFBP6546P_20500 (XppCFBP6546_20500): beta-lactamase family protein [K01467; EC 3.5.2.6]
XppCFBP6546P_14555 (XppCFBP6546_14555): sensor histidine kinase [K07778; EC 2.7.13.3]
XppCFBP6546P_14560 (XppCFBP6546_14560): response regulator transcription factor [K07693]
XppCFBP6546P_04265 (XppCFBP6546_04265): spore coat protein U domain-containing protein [K27078]
XppCFBP6546P_04280 (XppCFBP6546_04280): spore coat protein U domain-containing protein [K27078]
XppCFBP6546P_04270 (XppCFBP6546_04270): molecular chaperone [K07346]
XppCFBP6546P_04290 (XppCFBP6546_04290): molecular chaperone [K07346]
XppCFBP6546P_04275 (XppCFBP6546_04275): fimbrial biogenesis outer membrane usher protein [K07347]
XppCFBP6546P_04255 (XppCFBP6546_04255): [protein-PII] uridylyltransferase [K00990; EC 2.7.7.59]
XppCFBP6546P_10905 (XppCFBP6546_10905): P-II family nitrogen regulator [K04751]
XppCFBP6546P_14750 (XppCFBP6546_14750): P-II family nitrogen regulator [K04751]
XppCFBP6546P_10895 (XppCFBP6546_10895): PAS domain-containing sensor histidine kinase [K07708; EC 2.7.13.3]
ntrC (XppCFBP6546_10890): nitrogen regulation protein NR(I) [K07712]
XppCFBP6546P_00715 (XppCFBP6546_00715): glutamine synthetase [K01915; EC 6.3.1.2]
XppCFBP6546P_00725 (XppCFBP6546_00725): glutamine synthetase [K01915; EC 6.3.1.2]
glnA (XppCFBP6546_10910): type I glutamate--ammonia ligase [K01915; EC 6.3.1.2]
XppCFBP6546P_04680 (XppCFBP6546_04680): thiolase family protein [K00626; EC 2.3.1.9]
XppCFBP6546P_10865 (XppCFBP6546_10865): acetyl-CoA C-acetyltransferase [K00626; EC 2.3.1.9]
XppCFBP6546P_16835 (XppCFBP6546_16835): dicarboxylate/amino acid:cation symporter [K11103]
XppCFBP6546P_17915 (XppCFBP6546_17915): HAMP domain-containing histidine kinase [K02668; EC 2.7.13.3]
XppCFBP6546P_17910 (XppCFBP6546_17910): sigma-54-dependent Fis family transcriptional regulator [K02667]
XppCFBP6546P_21045 (XppCFBP6546_21045): RNA polymerase factor sigma-54 [K03092]
XppCFBP6546P_15360 (XppCFBP6546_15360): pilin [K02650]
XppCFBP6546P_17885 (XppCFBP6546_17885): pilin [K02650]
XppCFBP6546P_17890 (XppCFBP6546_17890): pilin [K02650]
XppCFBP6546P_05075 (XppCFBP6546_05075): protein-glutamate O-methyltransferase CheR [K00575; EC 2.1.1.80]
XppCFBP6546P_20230 (XppCFBP6546_20230): chemotaxis protein CheR [K00575; EC 2.1.1.80]
XppCFBP6546P_21530 (XppCFBP6546_21530): SAM-dependent methyltransferase [K00575; EC 2.1.1.80]
XppCFBP6546P_15670 (XppCFBP6546_15670): PAS domain-containing protein [K13924; EC 2.1.1.80, 3.1.1.61]
XppCFBP6546P_00885 (XppCFBP6546_00885): MCP four helix bundle domain-containing protein [K03406]
XppCFBP6546P_01695 (XppCFBP6546_01695): Cache 3/Cache 2 fusion domain-containing protein [K03406]
XppCFBP6546P_02895 (XppCFBP6546_02895): chemotaxis protein [K03406]
XppCFBP6546P_03270 (XppCFBP6546_03270): HAMP domain-containing protein [K03406]
XppCFBP6546P_16945 (XppCFBP6546_16945): methyl-accepting chemotaxis protein [K03406]
XppCFBP6546P_17975 (XppCFBP6546_17975): methyl-accepting chemotaxis protein [K03406]
XppCFBP6546P_18600 (XppCFBP6546_18600): MCP four helix bundle domain-containing protein [K03406]
XppCFBP6546P_19020 (XppCFBP6546_19020): PAS domain-containing methyl-accepting chemotaxis protein [K03406]
XppCFBP6546P_20235 (XppCFBP6546_20235): MCP four helix bundle domain-containing protein [K03406]
XppCFBP6546P_20255 (XppCFBP6546_20255): Cache 3/Cache 2 fusion domain-containing protein [K03406]
XppCFBP6546P_20260 (XppCFBP6546_20260): MCP four helix bundle domain-containing protein [K03406]
XppCFBP6546P_20265 (XppCFBP6546_20265): MCP four helix bundle domain-containing protein [K03406]
XppCFBP6546P_20270 (XppCFBP6546_20270): HAMP domain-containing protein [K03406]
XppCFBP6546P_20275 (XppCFBP6546_20275): MCP four helix bundle domain-containing protein [K03406]
XppCFBP6546P_20290 (XppCFBP6546_20290): CHASE3 domain-containing protein [K03406]
XppCFBP6546P_20295 (XppCFBP6546_20295): MCP four helix bundle domain-containing protein [K03406]
XppCFBP6546P_20300 (XppCFBP6546_20300): MCP four helix bundle domain-containing protein [K03406]
XppCFBP6546P_20305 (XppCFBP6546_20305): methyl-accepting chemotaxis protein [K03406]
XppCFBP6546P_20320 (XppCFBP6546_20320): HAMP domain-containing protein [K03406]
XppCFBP6546P_20325 (XppCFBP6546_20325): cache domain-containing protein [K03406]
XppCFBP6546P_20335 (XppCFBP6546_20335): MCP four helix bundle domain-containing protein [K03406]
XppCFBP6546P_20340 (XppCFBP6546_20340): MCP four helix bundle domain-containing protein [K03406]
XppCFBP6546P_21545 (XppCFBP6546_21545): methyl-accepting chemotaxis protein [K03406]
XppCFBP6546P_00890 (XppCFBP6546_00890): purine-binding chemotaxis protein CheW [K03408]
XppCFBP6546P_20245 (XppCFBP6546_20245): chemotaxis protein CheW [K03408]
XppCFBP6546P_20360 (XppCFBP6546_20360): chemotaxis protein CheW [K03408]
XppCFBP6546P_21540 (XppCFBP6546_21540): purine-binding chemotaxis protein CheW [K03408]
XppCFBP6546P_20345 (XppCFBP6546_20345): chemotaxis protein CheA [K03407; EC 2.7.13.3]
XppCFBP6546P_21550 (XppCFBP6546_21550): chemotaxis protein CheA [K03407; EC 2.7.13.3]
XppCFBP6546P_20350 (XppCFBP6546_20350): response regulator [K03413]
XppCFBP6546P_05080 (XppCFBP6546_05080): chemotaxis protein CheB [K03412; EC 3.1.1.61, 3.5.1.44]
XppCFBP6546P_20220 (XppCFBP6546_20220): chemotaxis response regulator protein-glutamate methylesterase [K03412; EC 3.1.1.61, 3.5.1.44]
XppCFBP6546P_21525 (XppCFBP6546_21525): chemotaxis response regulator protein-glutamate methylesterase [K03412; EC 3.1.1.61, 3.5.1.44]
XppCFBP6546P_02940 (XppCFBP6546_02940): chemotaxis protein CheV [K03415]
XppCFBP6546P_03095 (XppCFBP6546_03095): methyl-accepting chemotaxis protein [K02660]
XppCFBP6546P_03100 (XppCFBP6546_03100): chemotaxis protein CheW [K02659]
XppCFBP6546P_03090 (XppCFBP6546_03090): Hpt domain-containing protein [K06596]
pilG (XppCFBP6546_03110): twitching motility response regulator PilG [K02657]
XppCFBP6546P_03105 (XppCFBP6546_03105): response regulator [K02658]
pilH (XppCFBP6546_05805): twitching motility response regulator PilH [K02658]
XppCFBP6546P_03085 (XppCFBP6546_03085): chemotaxis protein [K06597]
XppCFBP6546P_03080 (XppCFBP6546_03080): chemotaxis protein CheW [K06598]
XppCFBP6546P_18620 (XppCFBP6546_18620): response regulator [K13589]
XppCFBP6546P_11115 (XppCFBP6546_11115): TRAP transporter substrate-binding protein [K11688]
XppCFBP6546P_11110 (XppCFBP6546_11110): TRAP transporter small permease [K11689]
XppCFBP6546P_11105 (XppCFBP6546_11105): TRAP transporter large permease [K11690]
XppCFBP6546P_18350 (XppCFBP6546_18350): response regulator transcription factor [K14979]
XppCFBP6546P_20165 (XppCFBP6546_20165): response regulator [K10715; EC 2.7.13.3]
XppCFBP6546P_20155 (XppCFBP6546_20155): two-component system response regulator [K13815]
crp (XppCFBP6546_09340): cAMP-activated global transcriptional regulator CRP [K10914]
XppCFBP6546P_20170 (XppCFBP6546_20170): crotonase/enoyl-CoA hydratase family protein [K13816]
XppCFBP6546P_19305 (XppCFBP6546_19305): HAMP domain-containing histidine kinase [K15011; EC 2.7.13.3]
XppCFBP6546P_19300 (XppCFBP6546_19300): response regulator transcription factor [K15012]
petA (XppCFBP6546_00835): ubiquinol-cytochrome c reductase iron-sulfur subunit [K00411; EC 7.1.1.8]
XppCFBP6546P_00840 (XppCFBP6546_00840): cytochrome bc complex cytochrome b subunit [K00412]
XppCFBP6546P_00845 (XppCFBP6546_00845): cytochrome c1 [K00413]
XppCFBP6546P_18700 (XppCFBP6546_18700): c-type cytochrome [K08738]
XppCFBP6546P_01340 (XppCFBP6546_01340): cytochrome ubiquinol oxidase subunit I [K00425; EC 7.1.1.7]
XppCFBP6546P_15640 (XppCFBP6546_15640): cytochrome ubiquinol oxidase subunit I [K00425; EC 7.1.1.7]
cydB (XppCFBP6546_01335): cytochrome d ubiquinol oxidase subunit II [K00426; EC 7.1.1.7]
cydB (XppCFBP6546_15635): cytochrome d ubiquinol oxidase subunit II [K00426; EC 7.1.1.7]
cydB (XppCFBP6546_20990): cytochrome d ubiquinol oxidase subunit II [K00426; EC 7.1.1.7]
cydX (XppCFBP6546_01330): cytochrome bd-I oxidase subunit CydX [K00424; EC 7.1.1.7]
XppCFBP6546P_16875 (XppCFBP6546_16875): TolC family outer membrane protein [K12340]
XppCFBP6546P_19470 (XppCFBP6546_19470): polysaccharide export protein [K01991]
XppCFBP6546P_02030 (XppCFBP6546_02030): low molecular weight phosphotyrosine protein phosphatase [K25307; EC 3.1.3.48]
XppCFBP6546P_00475 (XppCFBP6546_00475): glycoside hydrolase family 9 protein [K01179; EC 3.2.1.4]
XppCFBP6546P_10095 (XppCFBP6546_10095): cellulase family glycosylhydrolase [K01179; EC 3.2.1.4]
XppCFBP6546P_11665 (XppCFBP6546_11665): glycoside hydrolase family 5 protein [K01179; EC 3.2.1.4]
XppCFBP6546P_11675 (XppCFBP6546_11675): glycoside hydrolase family 5 protein [K01179; EC 3.2.1.4]
XppCFBP6546P_11680 (XppCFBP6546_11680): glycoside hydrolase family 5 protein [K01179; EC 3.2.1.4]
XppCFBP6546P_08680 (XppCFBP6546_08680): glycoside hydrolase family 6 protein [K19668; EC 3.2.1.91]
XppCFBP6546P_13790 (XppCFBP6546_13790): FecR domain-containing protein [K07165]
flgM (XppCFBP6546_02930): flagellar biosynthesis anti-sigma factor FlgM [K02398]

Compounds on the reference map, across all species
Oxygen; Orthophosphate; L-Glutamate; D-Glucose; Manganese; Oxaloacetate; Zinc cation; Succinate; L-Aspartate; L-Glutamine; Copper; Nitrite; D-Glucose 6-phosphate; Fumarate; (S)-Malate; Citrate; Acetoacetate; CO; Potassium cation; Nitrate; Hydrogen; Nickel; Magnesium cation; Ubiquinone; Nitric oxide; L-Noradrenaline; Nitrogen; L-Adrenaline; Menaquinone; L-Fucose; Trimethylamine N-oxide; Bacitracin; Tetrathionate; (3R)-3-Hydroxydodecanoyl-[acyl-carrier protein]; 2-Demethylmenaquinone; Fe-enterobactin; Vancomycin; Lead; Polymyxin B; N-(3-(S)-Hydroxybutyryl)homoserine lactone; 3-Hydroxy-palmitic acid methyl ester; Ramoplanin A2; Colistin sulfate; Fe3+; AI-2; 3',5'-Cyclic diGMP; CAI-1; 12-Methyltetradecanoic acid; cis-11-Methyl-2-dodecenoic acid; AIP-1; CSP; AIP-2; AIP-3; AIP-4; AgrD1 peptide

This pathway is Two-component system - Xanthomonas phaseoli.
KEGG pathway xph02020
Class: Environmental Information Processing > Signal transduction

Two-component signal transduction systems enable bacteria to sense, respond, and adapt to changes in their environment or in their intracellular state. Each two-component system consists of a sensor protein-histidine kinase (HK) and a response regulator (RR). In the prototypical two-component pathway, the sensor HK phosphorylates its own conserved His residue in response to a signal(s) in the environment. Subsequently, the phosphoryl group of HK is transferred onto a specific Asp residue on the RR. The activated RR can then effect changes in cellular physiology, often by regulating gene expression. Two-component pathways thus often enable cells to sense and respond to stimuli by inducing changes in transcription.

Related pathways
Oxidative phosphorylation; Peptidoglycan biosynthesis; Nitrogen metabolism; Bacterial chemotaxis; Flagellar assembly; Bacterial secretion system
